Aminoacyl-tRNA biosynthesis in unclassified Clostridium (metagenomic species pangenome msp_1677)
Subsystem of Gut microbiome atlas model msp_1677, a genome-scale metabolic model of unclassified Clostridium (metagenomic species pangenome msp_1677). It holds 16 reactions.
The model file names no subsystems; reactions are grouped by the subsystem or pathway that their identifiers have in BiGG, VMH, KEGG or MetaCyc, so a group may be only a fragment of its pathway.

reaction | equation | compartment | EC | gene rule | PMID
L-Tyrosine:tRNA(Tyr) ligase (AMP-forming) | ATP + H+ + L-Tyrosine + tRNA(Tyr) -> PPi + AMP + L-Tyrosyl-tRNA(Tyr) | cytosol | 6.1.1.1 | - | -
L-Alanine:tRNA(Ala) ligase (AMP-forming) | ATP + L-Alanine + H+ + tRNA(Ala) -> PPi + AMP + L-Alanyl-tRNA | cytosol | 6.1.1.7 | - | -
L-Arginine:tRNA(Arg) ligase (AMP-forming) | ATP + L-Arginine + H+ + tRNA(Arg) -> PPi + AMP + L-Arginyl-tRNA | cytosol | 6.1.1.19 | - | -
L-Asparagine:tRNA(Asn) ligase (AMP-forming) | ATP + H+ + L-Asparagine + tRNA(Asn) -> PPi + AMP + Asn-tRNA(Asn) | cytosol | 6.1.1.22 | - | -
L-Cysteine:tRNA(Cys) ligase (AMP-forming) | ATP + H+ + L-Cysteine + tRNA(Cys) -> PPi + AMP + L-Cysteinyl-tRNA(Cys) | cytosol | 6.1.1.16 | - | -
L-Glutamine:tRNA(Gln) ligase (AMP-forming) | ATP + L-Glutamine + H+ + tRNA(Gln) -> PPi + AMP + Gln-tRNA(Gln) | cytosol | 6.1.1.18 | - | -
Glycine:tRNA(Gly) ligase (AMP-forming) | ATP + Glycine + H+ + tRNA(Gly) -> PPi + AMP + Glycyl-tRNA(Gly) | cytosol | 6.1.1.14 | - | -
L-Histidine:tRNA(His) ligase (AMP-forming) | ATP + H+ + L-Histidine + tRNA(His) -> PPi + AMP + L-Histidyl-tRNA(His) | cytosol | 6.1.1.21 | - | -
L-Isoleucine:tRNA(Ile) ligase (AMP-forming) | ATP + H+ + L-Isoleucine + tRNA(Ile) -> PPi + AMP + L-Isoleucyl-tRNA(Ile) | cytosol | 6.1.1.5 | - | -
L-Leucine:tRNA(Leu) ligase (AMP-forming) | ATP + H+ + L-Leucine + tRNA(Leu) -> PPi + AMP + L-Leucyl-tRNA | cytosol | 6.1.1.4 | - | -
L-Methionine:tRNAMet ligase (AMP-forming) | ATP + L-Methionine + H+ + tRNA(Met) -> PPi + AMP + L-Methionyl-tRNA | cytosol | 6.1.1.10 | - | -
L-Proline:tRNA(Pro) ligase (AMP-forming) | ATP + H+ + L-Proline + tRNA(Pro) -> PPi + AMP + L-Prolyl-tRNA(Pro) | cytosol | 6.1.1.15 | - | -
L-Serine:tRNA(Ser) ligase (AMP-forming) | ATP + L-Serine + tRNA(Ser) -> PPi + AMP + L-Seryl-tRNA(Ser) | cytosol | 6.1.1.11 | - | -
L-Threonine:tRNA(Thr) ligase (AMP-forming) | ATP + L-Threonine + tRNA(Thr) -> PPi + AMP + L-Threonyl-tRNA(Thr) | cytosol | 6.1.1.3 | - | -
L-Tryptophan -tRNA(Trp) ligase (AMP-forming) | ATP + L-Tryptophan + H+ + tRNA(Trp) -> PPi + AMP + L-Tryptophanyl-tRNA(Trp) | cytosol | 6.1.1.2 | - | -
L-Valine:tRNAVal ligase (AMP-forming) | ATP + H+ + L-Valine + tRNA(Val) -> PPi + AMP + L-Valyl-tRNA(Val) | cytosol | 6.1.1.9 | - | -